Organism: Chitinophaga terrae (ex Kim and Jung 2007). Proteins placed by automatic annotation (unreviewed entries).

Sub-pathway: S-adenosyl-L-methionine from L-methionine
Step 1 of 1: methionine adenosyltransferase (EC 2.5.1.6). Genes: metK (SAMN05660909_02556, A0A1H4CD00)
  L-methionine + ATP + H2O = S-adenosyl-L-methionine + phosphate + diphosphate [RHEA:21080]

Pathway: S-adenosyl-L-methionine biosynthesis (amino-acid biosynthesis) in Chitinophaga terrae (ex Kim and Jung 2007).
